Arginine biosynthesis - Ascochyta rabiei
KEGG pathway arab00220
Organism: Ascochyta rabiei (Eukaryotes > Fungi > Ascomycetes > Dothideomycetes)
Projected from a reference pathway through KEGG orthologs, so not all of it need apply to this organism.
Class: Metabolism > Amino acid metabolism

Ornithine biosynthesis, glutamate => ornithine (module M00028, complete in this genome):
(1) L-Glutamate => N-Acetyl-L-glutamate. Acetyl-CoA + L-Glutamate <=> CoA + N-Acetyl-L-glutamate (R00259, EC 2.3.1.1). Catalysed by amino-acid N-acetyltransferase: EKO05_0011082; glutamate N-acetyltransferase / amino-acid N-acetyltransferase: EKO05_0002928.
(2) N-Acetyl-L-glutamate => N-Acetyl-L-glutamate 5-phosphate. ATP + N-Acetyl-L-glutamate <=> ADP + N-Acetyl-L-glutamate 5-phosphate (R02649, EC 2.7.2.8). Catalysed by N-acetyl-gamma-glutamyl-phosphate reductase / acetylglutamate kinase: EKO05_0006556.
(3) N-Acetyl-L-glutamate 5-phosphate => N-Acetyl-L-glutamate 5-semialdehyde. N-Acetyl-L-glutamate 5-semialdehyde + Orthophosphate + NADP+ <=> N-Acetyl-L-glutamate 5-phosphate + NADPH + H+ (R03443, EC 1.2.1.38). Catalysed by N-acetyl-gamma-glutamyl-phosphate reductase / acetylglutamate kinase: EKO05_0006556.
(4) N-Acetyl-L-glutamate 5-semialdehyde => N-Acetylornithine. N-Acetylornithine + 2-Oxoglutarate <=> N-Acetyl-L-glutamate 5-semialdehyde + L-Glutamate (R02283, EC 2.6.1.11). Catalysed by acetylornithine aminotransferase: EKO05_0006538.
(5) N-Acetylornithine => L-Ornithine. N-Acetylornithine + H2O <=> Acetate + L-Ornithine (R00669, EC 3.5.1.16). Catalysed by acetylornithine deacetylase: EKO05_0005064, EKO05_0008281. Alternatively: N-Acetylornithine + L-Glutamate <=> L-Ornithine + N-Acetyl-L-glutamate (R02282, EC 2.3.1.35). Catalysed by glutamate N-acetyltransferase / amino-acid N-acetyltransferase: EKO05_0002928.

Arginine biosynthesis, ornithine => arginine (module M00844, complete in this genome):
(1) Carbamoyl phosphate + L-Ornithine => L-Citrulline. Carbamoyl phosphate + L-Ornithine <=> Orthophosphate + L-Citrulline (R01398, EC 2.1.3.3). Catalysed by ornithine carbamoyltransferase: EKO05_0007404.
(2) L-Citrulline + L-Aspartate => N-(L-Arginino)succinate. ATP + L-Citrulline + L-Aspartate <=> AMP + Diphosphate + N-(L-Arginino)succinate (R01954, EC 6.3.4.5). Catalysed by argininosuccinate synthase: EKO05_0010814.
(3) N-(L-Arginino)succinate => L-Arginine + Fumarate. N-(L-Arginino)succinate <=> Fumarate + L-Arginine (R01086, EC 4.3.2.1). Catalysed by argininosuccinate lyase: EKO05_0006675.

Ornithine-ammonia cycle (module M00978, partly present):
(1) Ammonia => L-Glutamine. ATP + L-Glutamate + Ammonia <=> ADP + Orthophosphate + L-Glutamine (R00253, EC 6.3.1.2). Catalysed by glutamine synthetase: EKO05_0005689, EKO05_0006512.
(2) L-Glutamine => Carbamoyl phosphate. 2 ATP + L-Glutamine + HCO3- + H2O <=> 2 ADP + Orthophosphate + L-Glutamate + Carbamoyl phosphate (R00575, EC 6.3.5.5). Catalysed by carbamoyl-phosphate synthase large subunit: EKO05_0002133; carbamoyl-phosphate synthase small subunit: EKO05_0011465.
(3) Carbamoyl phosphate => L-Citrulline. Reaction R01398 (EKO05_0007404), as in step 1 of module M00844.
(4) L-Citrulline => N-(L-Arginino)succinate. Reaction R01954 (EKO05_0010814), as in step 2 of module M00844.
(5) N-(L-Arginino)succinate => L-Arginine. Reaction R01086 (EKO05_0006675), as in step 3 of module M00844.
(6) L-Arginine => CO2 + Ammonia. Reaction R13308. No gene is listed for this step.

Further reactions:
N-Acetyl-L-citrulline => L-Citrulline. N-Acetyl-L-citrulline + H2O <=> Acetate + L-Citrulline (R09107, EC 3.5.1.16). Catalysed by acetylornithine deacetylase: EKO05_0005064, EKO05_0008281.
L-Arginine => L-Ornithine + Urea. L-Arginine + H2O <=> L-Ornithine + Urea (R00551, EC 3.5.3.1). Catalysed by arginase: EKO05_0000624.
L-Glutamate <=> Ammonia. L-Glutamate + NAD+ + H2O <=> 2-Oxoglutarate + Ammonia + NADH + H+ (R00243, EC 1.4.1.2). Catalysed by glutamate dehydrogenase: EKO05_0001033.
L-Glutamate <=> Ammonia. L-Glutamate + NADP+ + H2O <=> 2-Oxoglutarate + Ammonia + NADPH + H+ (R00248, EC 1.4.1.4). Catalysed by glutamate dehydrogenase (NADP+): EKO05_0007235.
L-Glutamine => Ammonia. L-Glutamine + H2O <=> L-Glutamate + Ammonia (R00256, EC 6.3.5.5). Catalysed by carbamoyl-phosphate synthase large subunit: EKO05_0002133; carbamoyl-phosphate synthase small subunit: EKO05_0011465.
Urea <=> Urea-1-carboxylate. ATP + Urea + HCO3- <=> ADP + Orthophosphate + Urea-1-carboxylate (R00774, EC 6.3.4.6). Catalysed by urea/guanidine carboxylase: EKO05_0000345.
Urea => Ammonia + HCO3-. Urea + 2 H2O <=> HCO3- + 2 Ammonia (R13420, EC 3.5.1.5). Catalysed by urease: EKO05_0003660.
2-Oxoglutarate => L-Glutamate. L-Alanine + 2-Oxoglutarate <=> Pyruvate + L-Glutamate (R00258, EC 2.6.1.2). Catalysed by alanine transaminase: EKO05_0010538.
2-Oxoglutarate => L-Glutamate. L-Aspartate + 2-Oxoglutarate <=> Oxaloacetate + L-Glutamate (R00355, EC 2.6.1.1). Catalysed by aspartate aminotransferase, cytoplasmic: EKO05_0011091; aspartate aminotransferase, mitochondrial: EKO05_0006467.

Modules complete in this genome:
Ornithine biosynthesis, glutamate => ornithine (M00028)
Arginine biosynthesis, ornithine => arginine (M00844)
